Protein biosynthesis > organelle machinery > mitochondrial ribosome > large ribosomal subunit proteome > component mtRPL36
Tripterygium wilfordii, MapMan bin assignment (PLAZA 5.0)

Identifier: 17.7.1.1.29
Parent bin: Protein biosynthesis > organelle machinery > mitochondrial ribosome > large ribosomal subunit proteome

Genes assigned to this bin (1):
- TWI34G1084
